Organism: Populus trichocarpa
Source: MapMan bin assignment (PLAZA 5.0)

Group-II (39):
- LOC7458016 (U-box domain-containing protein 38)
- LOC7482877 (U-box domain-containing protein 11)
- LOC7496006 (U-box domain-containing protein 44)
- LOC7489758 (U-box domain-containing protein 4)
- LOC7494938 (U-box domain-containing protein 14)
- LOC7487359 (U-box domain-containing protein 16)
- LOC7488775 (U-box domain-containing protein 16)
- LOC18104105 (U-box domain-containing protein 9)
- LOC7486790 (U-box domain-containing protein 24)
- LOC7495929 (U-box domain-containing protein 40)
- LOC7463812 (U-box domain-containing protein 17)
- LOC7485648 (U-box domain-containing protein 44)
- LOC7453750 (U-box domain-containing protein 38)
- LOC7468433 (U-box domain-containing protein 14)
- LOC7458028 (U-box domain-containing protein 19)
- LOC7483912 (putative U-box domain-containing protein 42)
- LOC7480133 (U-box domain-containing protein 5)
- LOC7457415 (U-box domain-containing protein 24)
- LOC7460024 (U-box domain-containing protein 6)
- LOC7485711 (U-box domain-containing protein 13)
- LOC7482234 (putative U-box domain-containing protein 42)
- LOC18108218 (U-box domain-containing protein 9)
- LOC7488126 (U-box domain-containing protein 13)
- LOC7471963 (U-box domain-containing protein 3)
- LOC7482832 (U-box domain-containing protein 43)
- LOC7457723 (U-box domain-containing protein 19)
- LOC7476923 (U-box domain-containing protein 3)
- LOC7496852 (U-box domain-containing protein 44)
- LOC7464292 (U-box domain-containing protein 43)
- LOC7474165 (U-box domain-containing protein 44)
- Potri.013G052500
- LOC18099268 (U-box domain-containing protein 5)
- LOC18101152 (U-box domain-containing protein 4)
- LOC7459787 (U-box domain-containing protein 11)
- LOC7454361 (U-box domain-containing protein 5)
- LOC7476316 (U-box domain-containing protein 17)
- LOC7471176 (U-box domain-containing protein 9)
- LOC7480918 (U-box domain-containing protein 6)
- LOC7462777 (U-box domain-containing protein 44)

Group-III (26):
LOC18099007, LOC18100610, LOC18100782, LOC18101527, LOC18102541, LOC18105602, LOC18106594, LOC18109603, LOC7466408, LOC7467946, LOC7469945, LOC7472646, LOC7472647, LOC7475137, LOC7477853, LOC7485055, LOC7485176, LOC7486784, LOC7487403, LOC7488089, LOC7490041, LOC7491024, LOC7491122, LOC7497269, LOC7497318,
Potri.005G189800

Bifunctional co-chaperone (1):
LOC7459504

MapMan bin: Protein homeostasis > ubiquitin-proteasome system > ubiquitin-fold protein conjugation > ubiquitin conjugation (ubiquitylation) > ubiquitin-ligase E3 activities > U-Box E3 ligase activities
Identifier: 19.2.2.1.4.2
Parent bin: Protein homeostasis > ubiquitin-proteasome system > ubiquitin-fold protein conjugation > ubiquitin conjugation (ubiquitylation) > ubiquitin-ligase E3 activities
Child terms with annotated genes: Protein homeostasis > ubiquitin-proteasome system > ubiquitin-fold protein conjugation > ubiquitin conjugation (ubiquitylation) > ubiquitin-ligase E3 activities > U-Box E3 ligase activities > group-II ligase (39); Protein homeostasis > ubiquitin-proteasome system > ubiquitin-fold protein conjugation > ubiquitin conjugation (ubiquitylation) > ubiquitin-ligase E3 activities > U-Box E3 ligase activities > group-III ligase (26); Protein homeostasis > ubiquitin-proteasome system > ubiquitin-fold protein conjugation > ubiquitin conjugation (ubiquitylation) > ubiquitin-ligase E3 activities > U-Box E3 ligase activities > bifunctional co-chaperone and E3 ubiquitin ligase (CHIP) (1)
